UMP biosynthesis via salvage pathway in Georgenia subflava

Class: Pyrimidine metabolism. Proteins placed by automatic annotation (unreviewed entries).

Sub-pathway: UMP from uracil
Step 1 of 1: uracil phosphoribosyltransferase (EC 2.4.2.9). Genes: upp (GB881_08165, A0A6N7EKE3)
  UMP + diphosphate = 5-phospho-alpha-D-ribose 1-diphosphate + uracil [RHEA:13017]
